Organism: Humisphaera borealis M1803, genome GCF_015169395.1 (Planctomycetota); 5 of 12 orthologous groups of one pathway present.

- RlmK, 23S rRNA G2069 N7-methylase RlmK or C1962 C5-methylase RlmI (COG1092; EC 2.1.1.264): IPV69_RS16015 (WP_206290694.1, 308 aa), IPV69_RS18275 (WP_206291159.1, 398 aa)
  guanosine(2069) in 23S rRNA + S-adenosyl-L-methionine = N(2)-methylguanosine(2069) in 23S rRNA + S-adenosyl-L-homocysteine + H(+)
- RlmN, 23S rRNA A2503 and tRNA A37 adenine C2-methylase RlmN (COG0820; EC 2.1.1.192): IPV69_RS21785 (WP_206291835.1, 353 aa), IPV69_RS24475 (WP_206292354.1, 386 aa)
  (1) adenosine(2503) in 23S rRNA + 2 reduced [2Fe-2S]-[ferredoxin] + 2 S-adenosyl-L-methionine = 2-methyladenosine(2503) in 23S rRNA + 5'-deoxyadenosine + L-methionine + 2 oxidized [2Fe-2S]-[ferredoxin] + S-adenosyl-L-homocysteine. (2) adenosine(37) in tRNA + 2 reduced [2Fe-2S]-[ferredoxin] + 2 S-adenosyl-L-methionine = 2-methyladenosine(37) in tRNA + 5'-deoxyadenosine + L-methionine + 2 oxidized [2Fe-2S]-[ferredoxin] + S-adenosyl-L-homocysteine
- RlhA, 23S rRNA C2501 and tRNA U34 5'-hydroxylation protein RlhA/YrrN/YrrO (COG0826): IPV69_RS07935 (WP_206294478.1, 907 aa)
- RluA, 23S rRNA- or tRNA-specific pseudouridine synthase RluA (COG0564; EC 5.4.99.28;EC 5.4.99.29): IPV69_RS03980 (WP_206293621.1, 354 aa), IPV69_RS05100 (WP_206293837.1, 250 aa), IPV69_RS20605 (WP_206291607.1, 303 aa), IPV69_RS22350 (WP_206291946.1, 403 aa)
  uridine(32) in tRNA = pseudouridine(32) in tRNA; uridine(746) in 23S rRNA = pseudouridine(746) in 23S rRNA
- YhaM, 23S rRNA maturation 3'-5' exoribonuclease YhaM (COG3481): IPV69_RS12840 (WP_206295513.1, 386 aa)
Not found in this genome: RlmE (COG0293), RlmF (COG3129), RlmH (COG1576), RlmJ (COG2961), RlmL (COG0116), RlmM (COG2933), MrnC (COG1939)

Pathway or system: 23S rRNA modification.
